Phosphatidylserine biosynthesis in Triplophysa tibetana

Class: Phospholipid metabolism. Proteins placed by automatic annotation (unreviewed entries).

Member: L-serine-phosphatidylethanolamine phosphatidyltransferase (EC 2.7.8.29). Genes: E1301_Tti011306 (A0A5A9N0A9)
  a 1,2-diacyl-sn-glycero-3-phosphoethanolamine + L-serine = a 1,2-diacyl-sn-glycero-3-phospho-L-serine + ethanolamine [RHEA:27606]
Member: L-serine-phosphatidylethanolamine phosphatidyltransferase (EC 2.7.8.29). Genes: E1301_Tti003888 (A0A5A9PR00)
  a 1,2-diacyl-sn-glycero-3-phosphoethanolamine + L-serine = a 1,2-diacyl-sn-glycero-3-phospho-L-serine + ethanolamine [RHEA:27606]
  1-hexadecanoyl-2-(9Z-octadecenoyl)-sn-glycero-3-phosphoethanolamine + L-serine = 1-hexadecanoyl-2-(9Z-octadecenoyl)-sn-glycero-3-phospho-L-serine + ethanolamine [RHEA:41484]
  1-octadecanoyl-2-(5Z,8Z,11Z,14Z)-eicosatetraenoyl-sn-glycero-3-phosphoethanolamine + L-serine = 1-octadecanoyl-2-(5Z,8Z,11Z,14Z)-eicosatetraenoyl-sn-glycero-3-phosphoserine + ethanolamine [RHEA:41500]
  1-(1Z-octadecenyl)-2-(9Z-octadecenoyl)-sn-glycero-3-phosphoethanolamine + L-serine = 1-(1Z-octadecenyl)-2-(9Z-octadecenoyl)-sn-glycero-3-phospho-L-serine + ethanolamine [RHEA:41600]
  1-octadecanoyl-2-(9Z-octadecenoyl)-sn-glycero-3-phosphoethanolamine + L-serine = 1-octadecanoyl-2-(9Z-octadecenoyl)-sn-glycero-3-phospho-L-serine + ethanolamine [RHEA:40795]
  1-hexadecanoyl-2-(4Z,7Z,10Z,13Z,16Z,19Z-docosahexaenoyl)-sn-glycero-3-phosphoethanolamine + L-serine = 1-hexadecanoyl-2-(4Z,7Z,10Z,13Z,16Z,19Z-docosahexaenoyl)-sn-glycero-3-phosphoserine + ethanolamine [RHEA:41488]
  1-(1Z-octadecenyl)-2-(5Z,8Z,11Z,14Z- eicosatetraenoyl)-sn-glycero-3-phosphoethanolamine + L-serine = 1-(1Z-octadecenyl)-2-(5Z,8Z,11Z,14Z-eicosatetraenoyl)-sn-glycero-3-phospho-L-serine + ethanolamine [RHEA:41604]
  1-(1Z-octadecenyl)-2-(4Z,7Z,10Z,13Z,16Z,19Z-docosahexaenoyl)-sn-glycero-3-phosphoethanolamine + L-serine = 1-(1Z-octadecenyl)-2-(4Z,7Z,10Z,13Z,16Z,19Z-docosahexaenoyl)-sn-glycero-3-phospho-L-serine + ethanolamine [RHEA:41496]
  1-octadecanoyl-2-(4Z,7Z,10Z,13Z,16Z,19Z-docosahexaenoyl)-sn-glycero-3-phosphoethanolamine + L-serine = 1-octadecanoyl-2-(4Z,7Z,10Z,13Z,16Z,19Z-docosahexaenoyl)-sn-glycero-3-phosphoserine + ethanolamine [RHEA:41492]
